Organism: Aerococcus agrisoli. Proteins placed by automatic annotation (unreviewed entries).

Member: UTP--glucose-1-phosphate uridylyltransferase (EC 2.7.7.9). Genes: EF384_05395 (A0A3N4GE61), galU (EF384_00355, A0A3N4H3S7)
  alpha-D-glucose 1-phosphate + UTP + H(+) = UDP-alpha-D-glucose + diphosphate [RHEA:19889]

Pathway: nucleotide-sugar metabolism (carbohydrate metabolism) in Aerococcus agrisoli.
